Pathway: Alanine, aspartate and glutamate metabolism - Borrelia sp. HM
KEGG pathway boq00250
Organism: Borrelia sp. HM (Prokaryotes > Bacteria > Spirochaetota > Borrelia)
The steps and any description are KEGG's general ones. This genome's genes are matched to them by orthology.
Class: Metabolism > Amino acid metabolism

Reactions
- L-Aspartate => N6-(1,2-Dicarboxyethyl)-AMP. GTP + IMP + L-Aspartate <=> GDP + Orthophosphate + N6-(1,2-Dicarboxyethyl)-AMP (R01135, EC 6.3.4.4). Catalysed by adenylosuccinate synthase: purA (BKFM_00420).
- N6-(1,2-Dicarboxyethyl)-AMP => Fumarate. N6-(1,2-Dicarboxyethyl)-AMP <=> Fumarate + AMP (R01083, EC 4.3.2.2). Catalysed by adenylosuccinate lyase: purB (BKFM_00421).
